AGORA2 Reyranella soli NBRC 108950: Folate metabolism
Organism: Reyranella soli NBRC 108950
20 reactions and 35 genes.

- chorismate + L-glutamine => 4-amino-4-deoxychorismate + L-glutamate in the cytosol. 4-amino-4-deoxychorismate synthase (EC 2.6.1.85), encoded by Reyranella_soli_NBRC_108950__.RAST.CDS.811 or Reyranella_soli_NBRC_108950__.RAST.CDS.811.
- ATP + Dihydropteroate + L-glutamate => ADP + 7,8-Dihydrofolate + H+ + phosphate in the cytosol. dihydrofolate synthase (EC 6.3.2.12), encoded by Reyranella_soli_NBRC_108950__.RAST.CDS.7415 and Reyranella_soli_NBRC_108950__.RAST.CDS.7415.
- 7,8-Dihydrofolate + NADP+ <=> Folate + NADPH in the cytosol. dihydrofolate reductase (EC 1.5.1.3), encoded by Reyranella_soli_NBRC_108950__.RAST.CDS.4678 or (Reyranella_soli_NBRC_108950__.RAST.CDS.7003 or Reyranella_soli_NBRC_108950__.RAST.CDS.7670 or Reyranella_soli_NBRC_108950__.RAST.CDS.1016).
- 7,8-Dihydrofolate + H+ + NADPH <=> NADP+ + 5,6,7,8-Tetrahydrofolate in the cytosol. Dihydrofolate Reductase (EC 1.5.1.3), encoded by Reyranella_soli_NBRC_108950__.RAST.CDS.4678 or (Reyranella_soli_NBRC_108950__.RAST.CDS.7670 or Reyranella_soli_NBRC_108950__.RAST.CDS.7003 or Reyranella_soli_NBRC_108950__.RAST.CDS.1016).
- ATP + L-glutamate + 5,6,7,8-Tetrahydrofolate => ADP + H+ + phosphate + Tetrahydrofolyl-[Glu](2) in the cytosol. TetrahydrofolateL-glutamate gamma-ligase (ADP-forming) (EC 6.3.2.17), encoded by Reyranella_soli_NBRC_108950__.RAST.CDS.7415 and Reyranella_soli_NBRC_108950__.RAST.CDS.7415.
- ATP + Formate + 5,6,7,8-Tetrahydrofolate => 10-Formyltetrahydrofolate + ADP + phosphate in the cytosol. Formate-Tetrahydrofolate Ligase (EC 6.3.2.17), encoded by Reyranella_soli_NBRC_108950__.RAST.CDS.4030.
- 10-Formyltetrahydrofolate + ATP + 4 L-glutamate => 10-formyltetrahydrofolate-[Glu](5) + ADP + 3 H2O + H+ + phosphate in the cytosol. Folylpolyglutamate Synthetase (10Fthf) (EC 6.3.2.17), encoded by Reyranella_soli_NBRC_108950__.RAST.CDS.7415 and Reyranella_soli_NBRC_108950__.RAST.CDS.7415.
- H2O + 5,10-Methenyltetrahydrofolate <=> 10-Formyltetrahydrofolate + H+ in the cytosol. Methenyltetrahydrofolate Cyclohydrolase (EC 3.5.4.9), encoded by Reyranella_soli_NBRC_108950__.RAST.CDS.4030 or (Reyranella_soli_NBRC_108950__.RAST.CDS.6848 and Reyranella_soli_NBRC_108950__.RAST.CDS.6848).
- 7,8-dihydroneopterin 3-triphosphate(4-) + 3 H2O => Dihydroneopterin + 2 H+ + 3 phosphate in the cytosol. alkaline phosphatase (Dihydroneopterin) (EC 3.1.3.1), encoded by Reyranella_soli_NBRC_108950__.RAST.CDS.9772 or Reyranella_soli_NBRC_108950__.RAST.CDS.5188 or Reyranella_soli_NBRC_108950__.RAST.CDS.5288 or Reyranella_soli_NBRC_108950__.RAST.CDS.9785 or Reyranella_soli_NBRC_108950__.RAST.CDS.9870 or Reyranella_soli_NBRC_108950__.RAST.CDS.8779 or Reyranella_soli_NBRC_108950__.RAST.CDS.9782 or Reyranella_soli_NBRC_108950__.RAST.CDS.1390 or Reyranella_soli_NBRC_108950__.RAST.CDS.6398 or Reyranella_soli_NBRC_108950__.RAST.CDS.9779 or Reyranella_soli_NBRC_108950__.RAST.CDS.2183 or Reyranella_soli_NBRC_108950__.RAST.CDS.9060 or Reyranella_soli_NBRC_108950__.RAST.CDS.9157 or Reyranella_soli_NBRC_108950__.RAST.CDS.8329 or Reyranella_soli_NBRC_108950__.RAST.CDS.1851 or Reyranella_soli_NBRC_108950__.RAST.CDS.7865 or Reyranella_soli_NBRC_108950__.RAST.CDS.4562 or Reyranella_soli_NBRC_108950__.RAST.CDS.2384 or Reyranella_soli_NBRC_108950__.RAST.CDS.7839 or Reyranella_soli_NBRC_108950__.RAST.CDS.8222.
- Dihydroneopterin => 2-Amino-4-hydroxy-6-hydroxymethyl-7,8-dihydropteridine + glycolaldehyde in the cytosol. dihydroneopterin aldolase (EC 4.1.2.25), encoded by Reyranella_soli_NBRC_108950__.RAST.CDS.4679.
- 2-Amino-4-hydroxy-6-hydroxymethyl-7,8-dihydropteridine + 4-Aminobenzoate => Dihydropteroate + H2O in the cytosol. dihydropteroate synthase (EC 2.5.1.15), encoded by Reyranella_soli_NBRC_108950__.RAST.CDS.2597.
- 2-Amino-4-hydroxy-6-hydroxymethyl-7,8-dihydropteridine + ATP => 2-Amino-4-hydroxy-6-hydroxymethyl-7,8-dihydropteridine diphosphate + AMP + H+ in the cytosol. 2-amino-4-hydroxy-6-hydroxymethyldihydropteridine diphosphokinase (EC 2.7.6.3), encoded by Reyranella_soli_NBRC_108950__.RAST.CDS.2391.
- 2-Amino-4-hydroxy-6-hydroxymethyl-7,8-dihydropteridine diphosphate + 4-Aminobenzoate => Dihydropteroate + Diphosphate in the cytosol. dihydropteroate synthase (EC 2.5.1.15), encoded by Reyranella_soli_NBRC_108950__.RAST.CDS.2597.
- 5-formyltetrahydrofolate(2-) + ATP => ADP + 5,10-Methenyltetrahydrofolate + phosphate in the cytosol. 5-Formethyltetrahydrofolate Cyclo-Ligase (EC 6.3.3.2), encoded by Reyranella_soli_NBRC_108950__.RAST.CDS.2612 or Reyranella_soli_NBRC_108950__.RAST.CDS.9396.
- 5,10-Methylenetetrahydrofolate + NADP+ <=> 5,10-Methenyltetrahydrofolate + NADPH in the cytosol. Methylenetetrahydrofolate Dehydrogenase (NADP) (EC 1.5.1.5), encoded by Reyranella_soli_NBRC_108950__.RAST.CDS.6848 and Reyranella_soli_NBRC_108950__.RAST.CDS.6848.
- 5-Methyltetrahydrofolate + NADP+ <=> 2 H+ + 5,10-Methylenetetrahydrofolate + NADPH in the cytosol. methylenetetrahydrofolate reductase NADPH2 (EC 1.5.1.20), encoded by Reyranella_soli_NBRC_108950__.RAST.CDS.8799.
- GTP + H2O => Formamidopyrimidine nucleoside triphosphate in the cytosol. GTP 7, 8-8, 9-Dihydrolase (EC 3.5.4.16), encoded by Reyranella_soli_NBRC_108950__.RAST.CDS.6551.
- Formamidopyrimidine nucleoside triphosphate + H2O => 2,5-Diaminopyrimidine nucleoside triphosphate + Formate + H+ in the cytosol. Formamidopyrimidine Nucleoside Triphosphate 7, 8-8, 9-Dihydrolase (EC 3.5.4.16), encoded by Reyranella_soli_NBRC_108950__.RAST.CDS.6551.
- 2,5-Diaminopyrimidine nucleoside triphosphate => 2,5-Diamino-6-(5-triphosphoryl-3,4-trihydroxy-2-oxopentyl)- amino-4-oxopyrimidine in the cytosol. GTP 7, 8-8, 9-Dihydrolase (EC 3.5.4.16), encoded by Reyranella_soli_NBRC_108950__.RAST.CDS.6551.
- 7,8-dihydroneopterin 3-triphosphate(4-) + H2O => 2,5-Diamino-6-(5-triphosphoryl-3,4-trihydroxy-2-oxopentyl)- amino-4-oxopyrimidine in the cytosol. 2-Amino-4-Hydroxy-6- (Erythro-1, 2, 3-Trihydroxypropyl) Dihydropteridine Triphosphate 7, 8-8, 9-Dihydrolase (EC 3.5.4.16), encoded by Reyranella_soli_NBRC_108950__.RAST.CDS.6551.

Genes: Reyranella_soli_NBRC_108950__.RAST.CDS.811, Reyranella_soli_NBRC_108950__.RAST.CDS.9772, Reyranella_soli_NBRC_108950__.RAST.CDS.5188, Reyranella_soli_NBRC_108950__.RAST.CDS.5288, Reyranella_soli_NBRC_108950__.RAST.CDS.9785, Reyranella_soli_NBRC_108950__.RAST.CDS.9870, Reyranella_soli_NBRC_108950__.RAST.CDS.8779, Reyranella_soli_NBRC_108950__.RAST.CDS.9782, Reyranella_soli_NBRC_108950__.RAST.CDS.1390, Reyranella_soli_NBRC_108950__.RAST.CDS.6398, Reyranella_soli_NBRC_108950__.RAST.CDS.9779, Reyranella_soli_NBRC_108950__.RAST.CDS.2183, Reyranella_soli_NBRC_108950__.RAST.CDS.9060, Reyranella_soli_NBRC_108950__.RAST.CDS.9157, Reyranella_soli_NBRC_108950__.RAST.CDS.8329, Reyranella_soli_NBRC_108950__.RAST.CDS.1851, Reyranella_soli_NBRC_108950__.RAST.CDS.7865, Reyranella_soli_NBRC_108950__.RAST.CDS.4562, Reyranella_soli_NBRC_108950__.RAST.CDS.2384, Reyranella_soli_NBRC_108950__.RAST.CDS.7839, Reyranella_soli_NBRC_108950__.RAST.CDS.8222, Reyranella_soli_NBRC_108950__.RAST.CDS.4678, Reyranella_soli_NBRC_108950__.RAST.CDS.7003, Reyranella_soli_NBRC_108950__.RAST.CDS.7670, Reyranella_soli_NBRC_108950__.RAST.CDS.1016, Reyranella_soli_NBRC_108950__.RAST.CDS.7415, Reyranella_soli_NBRC_108950__.RAST.CDS.4679, Reyranella_soli_NBRC_108950__.RAST.CDS.2597, Reyranella_soli_NBRC_108950__.RAST.CDS.2612, Reyranella_soli_NBRC_108950__.RAST.CDS.9396, Reyranella_soli_NBRC_108950__.RAST.CDS.4030, Reyranella_soli_NBRC_108950__.RAST.CDS.2391, Reyranella_soli_NBRC_108950__.RAST.CDS.8799, Reyranella_soli_NBRC_108950__.RAST.CDS.6848, Reyranella_soli_NBRC_108950__.RAST.CDS.6551